RNA polymerase in Fluoribacter dumoffii Tex-KL

Genome GCF_000236145.1 (Gammaproteobacteria); 8 of 16 orthologous groups present.

- RpoA, DNA-directed RNA polymerase, alpha subunit/40 kD subunit (COG0202): KQQ_RS13935 (WP_010654810.1, 330 aa)
- RpoB, DNA-directed RNA polymerase, beta subunit/140 kD subunit (COG0085): KQQ_RS14090 (WP_010654839.1, 1368 aa)
- RpoC, DNA-directed RNA polymerase, beta' subunit/160 kD subunit (COG0086): KQQ_RS14085 (WP_010654838.1, 1398 aa)
- RpoD, DNA-directed RNA polymerase, sigma subunit (sigma70/sigma32) (COG0568): KQQ_RS01645 (WP_010652476.1, 285 aa), KQQ_RS02710 (WP_019349932.1, 621 aa), KQQ_RS06465 (WP_010653398.1, 339 aa)
- RpoE, DNA-directed RNA polymerase specialized sigma subunit, sigma24 family (COG1595): KQQ_RS07595 (WP_029488994.1, 184 aa)
- RpoN, DNA-directed RNA polymerase specialized sigma subunit, sigma54 homolog (COG1508): KQQ_RS13050 (WP_010654636.1, 465 aa)
- RpoZ, DNA-directed RNA polymerase, subunit K/omega (COG1758): KQQ_RS05290 (WP_010653170.1, 67 aa)
- FliA, DNA-directed RNA polymerase specialized sigma subunit (COG1191): KQQ_RS06365 (WP_010653378.1, 236 aa)
Not found in this genome: RpoE (COG3343), RpoEps (COG5503), RpoF (COG1460), RPB5 (COG2012), RPB7 (COG1095), RPB9 (COG1594), RPB11 (COG1761), RPC10 (COG1996)
